Organism: Sus scrofa

Inferred computationally, by protein orthology, from the curated human pathway; names of forms and residue numbers follow that pathway's proteins.

Steps in order:

Step 1: PTEN undergoes monoubiquitination
Equation: ubiquitin + PTEN => MonoUb-K13,K289-PTEN
Compartment: cytosol
Enzyme or catalyst: XIAP,NEDD4, ubiquitin protein ligase activity (EC 2.3.2.-)
Where:
  ubiquitin = any of RPS27A(1-76), UBA52(1-76), UBC(1-76)
  MonoUb-K13,K289-PTEN: with ubiquitinylated lysine at 13, ubiquitinylated lysine at 289
  XIAP,NEDD4 = any of XIAP, NEDD4
PMID: 19473982, 17218261
Followed by: step 2

Step 2: Monoubiquitinated PTEN translocates to the nucleus
Equation: MonoUb-K13,K289-PTEN [cytosol] => MonoUb-K13,K289-PTEN [nucleoplasm]
PMID: 17218261
Followed by: step 3

Step 3: USP7 deubiquitinates monoubiquitinated PTEN
Equation: H2O + MonoUb-K13,K289-PTEN => 2 Ubiquitin + PTEN
Compartment: nucleoplasm
Enzyme or catalyst: USP7, cysteine-type deubiquitinase activity (EC 3.4.19.12)
Inhibitors (-): PML
Where:
  Ubiquitin = any of RPS27A(1-76), UBA52(1-76), UBC(1-76)
PMID: 18716620
Followed by: step 4

Step 4: Deubiquitinated PTEN translocates to the cytosol
Equation: PTEN [nucleoplasm] => PTEN [cytosol]
PMID: 18716620

Members (8): NEDD4, PML, PTEN, RPS27A, UBA52, UBC, USP7, XIAP

Name of the pathway: Regulation of PTEN localization
Reactome R-SSC-8948747

Part of: PTEN Regulation

PMID: 19473982, 18716620, 17218261